Organism: Neomoorella glycerini. Proteins placed by automatic annotation (unreviewed entries).

Sub-pathway: AMP from ADP
Step 1 of 1: adenylate kinase (EC 2.7.4.3). Genes: adk (MGLY_11610, A0A6I5ZPU5)
  AMP + ATP = 2 ADP [RHEA:12973]

Pathway: AMP biosynthesis via salvage pathway (purine metabolism) in Neomoorella glycerini.
